Dafachronic acid biosynthesis in Anisakis simplex

Class: Steroid hormone biosynthesis. Proteins placed by automatic annotation (unreviewed entries).

Member: cholesterol 7-desaturase (EC 1.14.19.21). Genes: ASIM_LOCUS10886 (A0A0M3JTH2)
  cholesterol + NADH + O2 + H(+) = 7-dehydrocholesterol + NAD(+) + 2 H2O [RHEA:51644]
  cholesterol + NADPH + O2 + H(+) = 7-dehydrocholesterol + NADP(+) + 2 H2O [RHEA:45024]
